Organism: Xenorhabdus khoisanae. Proteins placed by automatic annotation (unreviewed entries).

Sub-pathway: dTMP from thymine
Step 1 of 2: thymidine phosphorylase (EC 2.4.2.4); pyrimidine-nucleoside phosphorylase (EC 2.4.2.2). Genes: deoA (AB204_13420, A0A0J5FQU0)
  thymidine + phosphate = 2-deoxy-alpha-D-ribose 1-phosphate + thymine [RHEA:16037]

Pathway: dTMP biosynthesis via salvage pathway (pyrimidine metabolism) in Xenorhabdus khoisanae.
